Pathway: Ascorbate and aldarate metabolism - Pendulispora albinea
KEGG pathway palj00053
Organism: Pendulispora albinea (Prokaryotes > Bacteria > Myxococcota > Pendulispora)
Projected from a reference pathway through KEGG orthologs, so not all of it need apply to this organism.
Only part of this genome's gene assignments is listed here.
Class: Metabolism > Carbohydrate metabolism

## Reactions
  D-Glucuronolactone <=> D-Glucarate. D-Glucuronolactone + NAD+ + 2 H2O <=> D-Glucarate + NADH + H+ (R02957, EC 1.2.1.3). Catalysed by aldehyde dehydrogenase (NAD+): LZC94_26545.
  2,5-Dioxopentanoate <=> 2-Oxoglutarate. 2,5-Dioxopentanoate + NADP+ + H2O <=> 2-Oxoglutarate + NADPH + H+ (R00264, EC 1.2.1.3). Catalysed by aldehyde dehydrogenase (NAD+): LZC94_26545.
